Transport, Outer Membrane Porin in Shewanella psychrophila WP2
Subsystem of EMBL GEMs Shewanella psychrophila WP2, a genome-scale metabolic model of Shewanella psychrophila WP2. It holds 186 reactions and 6 genes.
The model file names no subsystems; reactions are grouped by the subsystem or pathway that their identifiers have in BiGG, VMH, KEGG or MetaCyc, so a group may be only a fragment of its pathway.

- D-Glycerate 2-phosphate [extracellular space] <=> D-Glycerate 2-phosphate [periplasm]. D Glycerate 2 phosphate transport via diffusion extracellular to periplasm, encoded by WP_077754888.1 or WP_077755755.1.
- L-alanine-D-glutamate-meso-2,6-diaminoheptanedioate [extracellular space] <=> L-alanine-D-glutamate-meso-2,6-diaminoheptanedioate [periplasm]. LalaDgluMdap (tripeptide) transport via diffusion (extracellular to periplasm), encoded by WP_077754888.1 or WP_077755618.1.
- 3-Phospho-D-glycerate [extracellular space] <=> 3-Phospho-D-glycerate [periplasm]. 3 Phospho D glycerate transport via diffusion extracellular to periplasm, encoded by WP_077754888.1 or WP_077755755.1.
- 4-Hydroxyphenylacetaldehyde [extracellular space] <=> 4-Hydroxyphenylacetaldehyde [periplasm]. 4-hydroxyphenylacetaldehyde transport via diffusion (extracellular to periplasm), encoded by WP_077754888.1 or WP_077755618.1.
- L-alanine-D-glutamate-meso-2,6-diaminoheptanedioate-D-alanine [extracellular space] <=> L-alanine-D-glutamate-meso-2,6-diaminoheptanedioate-D-alanine [periplasm]. LalaDgluMdapDala (pentapeptide) transport via diffusion (extracellular to periplasm), encoded by WP_077754888.1 or WP_077755618.1.
- 5-Methylthio-D-ribose [extracellular space] <=> 5-Methylthio-D-ribose [periplasm]. 5-Methylthio-D-ribose transport via proton diffusion (extracellular to periplasm), encoded by WP_077754888.1.
- 4-Aminobutanoate [extracellular space] <=> 4-Aminobutanoate [periplasm]. 4-aminobutyrate transport via diffusion (extracellular to periplasm), encoded by WP_077754888.1 or WP_077755618.1.
- Acetoacetate [extracellular space] <=> Acetoacetate [periplasm]. Acetoacetate transport via diffusion (extracellular to periplasm), encoded by WP_077754888.1 or WP_077755618.1.
- Acetaldehyde [extracellular space] <=> Acetaldehyde [periplasm]. Acetaldehyde transport via diffusion (extracellular to periplasm), encoded by WP_077754888.1 or WP_077755618.1.
- N-Acetyl-D-galactosamine 1-phosphate [extracellular space] <=> N-Acetyl-D-galactosamine 1-phosphate [periplasm]. N-acetyl-D-galactosamine 1-phosphate transport via diffusion (extracellular to periplasm), encoded by WP_077754888.1 or WP_077755618.1.
- N-Acetyl-D-glucosamine 1-phosphate [extracellular space] <=> N-Acetyl-D-glucosamine 1-phosphate [periplasm]. N-acetyl-D-glucosamine 1-phosphate transport via diffusion (extracellular to periplasm), encoded by WP_077754888.1 or WP_077755618.1.
- N-Acetyl-D-glucosamine [extracellular space] <=> N-Acetyl-D-glucosamine [periplasm]. N-Acetyl-D-glucosamine transport via diffusion (extracellular to periplasm), encoded by WP_077754888.1 or WP_077755618.1.
- Cis-Aconitate [extracellular space] <=> Cis-Aconitate [periplasm]. Cisaconitat transport via diffusion extracellular to periplasm, encoded by WP_077754888.1 or WP_077755755.1.
- O-Acetyl-L-serine [extracellular space] <=> O-Acetyl-L-serine [periplasm]. O-Acetyl-L-serine transport via diffusion (extracellular to periplasm), encoded by WP_077754888.1 or WP_077755618.1.
- Acetate [extracellular space] <=> Acetate [periplasm]. Acetate transport via diffusion (extracellular to periplasm), encoded by WP_077754888.1 or WP_077755618.1 or WP_077755866.1.
- Adenine [extracellular space] <=> Adenine [periplasm]. Adenine transport via diffusion (extracellular to periplasm), encoded by WP_077754888.1 or WP_077755618.1.
- Agmatine [extracellular space] <=> Agmatine [periplasm]. Agmatine transport via diffusion (extracellular to periplasm), encoded by WP_077754888.1 or WP_077755618.1.
- D-Alanyl-D-alanine [extracellular space] <=> D-Alanyl-D-alanine [periplasm]. D-alanyl-D-alanine (DalaDala) transport via diffusion (extracellular to periplasm), encoded by WP_077754888.1 or WP_077755618.1.
- L-Alanine [extracellular space] <=> L-Alanine [periplasm]. L-alanine transport via diffusion (extracellular to periplasm), encoded by WP_077754888.1 or WP_077755618.1.
- AMP [extracellular space] <=> AMP [periplasm]. AMP transport via diffusion (extracellular to periplasm), encoded by WP_077754888.1 or WP_077755618.1.
- N-Acetyl-D-glucosamine(anhydrous)N-Acetylmuramic acid [extracellular space] <=> N-Acetyl-D-glucosamine(anhydrous)N-Acetylmuramic acid [periplasm]. GlcNAc-anhMurNAc transport via diffusion (extracellular to periplasm), encoded by WP_077754888.1 or WP_077755618.1.
- L-Arabinose [extracellular space] <=> L-Arabinose [periplasm]. L-arabinose transport via diffusion (extracellular to periplasm), encoded by WP_077754888.1 or WP_077755618.1.
- L-Arginine [extracellular space] <=> L-Arginine [periplasm]. L-arginine transport via diffusion (extracellular to periplasm), encoded by WP_077754888.1 or WP_077755618.1.
- L-Asparagine [extracellular space] <=> L-Asparagine [periplasm]. L-asparagine transport via diffusion (extracellular to periplasm), encoded by WP_077754888.1 or WP_077755618.1.
- Arsenite [extracellular space] <=> Arsenite [periplasm]. Arsenite transport via diffusion (extracellular to periplasm), encoded by WP_077754888.1 or WP_077755618.1.
- L-Aspartate [extracellular space] <=> L-Aspartate [periplasm]. L-aspartate transport via diffusion (extracellular to periplasm), encoded by WP_077754888.1 or WP_077755618.1.
- Butyrate (n-C4:0) [extracellular space] <=> Butyrate (n-C4:0) [periplasm]. Butyrate transport via diffusion (extracellular to periplasm), encoded by WP_077754888.1 or WP_077755618.1 or WP_077755866.1.
- Calcium [extracellular space] <=> Calcium [periplasm]. Calcium (Ca+2) transport via diffusion (extracellular to periplasm) (EC 3.6.3.8), encoded by WP_077754888.1 or WP_077755618.1 or WP_077755866.1.
- Cadmium [extracellular space] <=> Cadmium [periplasm]. Cadmium (Cd+2) transport via diffusion (extracellular to periplasm), encoded by WP_077754888.1 or WP_077755618.1 or WP_077755866.1.
- Cys-Gly [extracellular space] <=> Cys-Gly [periplasm]. L-Cysteinylglycine transport via diffusion (extracellular to periplasm), encoded by WP_077754888.1 or WP_077755618.1.
- Choline [extracellular space] <=> Choline [periplasm]. Choline transport via diffusion (extracellular to periplasm), encoded by WP_077754888.1 or WP_077755618.1.
- N,N'-diacetylchitobiose [extracellular space] <=> N,N'-diacetylchitobiose [periplasm]. Chitobiose transport via diffusion (extracellular to periplasm), encoded by WP_077754888.1.
- Cellobiose [extracellular space] <=> Cellobiose [periplasm]. Cellobiose transport transport via diffusion extracellular to periplasm, encoded by WP_077754888.1 or WP_077755755.1.
- Cellobiose [periplasm] => Cellobiose [cytosol]. Cellobiose transport via permease, no gene assigned.
- Chloride [extracellular space] <=> Chloride [periplasm]. Chloride (Cl-1) transport via diffusion (extracellular to periplasm), encoded by WP_077754888.1 or WP_077755618.1 or WP_077755866.1.
- CMP [extracellular space] <=> CMP [periplasm]. CMP transport via diffusion (extracellular to periplasm), encoded by WP_077754888.1 or WP_077755618.1.
- Chloramphenicol [extracellular space] <=> Chloramphenicol [periplasm]. Chloramphenicol transport via diffusion (extracellular to periplasm), encoded by WP_077754888.1.
- CO2 [extracellular space] <=> CO2 [periplasm]. CO2 transport via diffusion (extracellular to periplasm), encoded by WP_077754888.1 or WP_077755618.1 or WP_077755866.1.
- Co2+ [extracellular space] <=> Co2+ [periplasm]. Cobalt (Co+2) transport via diffusion (extracellular to periplasm), encoded by WP_077754888.1 or WP_077755618.1 or WP_077755866.1.
- Cytosine [extracellular space] <=> Cytosine [periplasm]. Cytosine transport via diffusion (extracellular to periplasm), encoded by WP_077754888.1 or WP_077755618.1.
- Cu2+ [extracellular space] <=> Cu2+ [periplasm]. Copper (Cu+2) transport via diffusion (extracellular to periplasm), encoded by WP_077754888.1 or WP_077755618.1 or WP_077755866.1.
- Cu+ [extracellular space] <=> Cu+ [periplasm]. Copper (Cu+1) transport via diffusion (extracellular to periplasm), encoded by WP_077754888.1 or WP_077755618.1 or WP_077755866.1.
- Hydrogen cyanide [extracellular space] <=> Hydrogen cyanide [periplasm]. Cyanide transport via diffusion (extracellular to periplasm), encoded by WP_077754888.1 or WP_077755618.1.
- Cyanate [extracellular space] <=> Cyanate [periplasm]. Cyanate transport via diffusion (extracellular to periplasm), encoded by WP_077754888.1 or WP_077755618.1.
- D-Cysteine [extracellular space] <=> D-Cysteine [periplasm]. D-cysteine transport via diffusion (extracellular to periplasm), encoded by WP_077754888.1 or WP_077755618.1.
- L-Cysteine [extracellular space] <=> L-Cysteine [periplasm]. L-cysteine transport via diffusion (extracellular to periplasm), encoded by WP_077754888.1 or WP_077755618.1.
- Cytidine [extracellular space] <=> Cytidine [periplasm]. Cytidine transport via diffusion (extracellular to periplasm), encoded by WP_077754888.1 or WP_077755618.1.
- D-Alanine [extracellular space] <=> D-Alanine [periplasm]. D-Alanine transport via diffusion (extracellular to periplasm), encoded by WP_077754888.1 or WP_077755618.1.
- DAMP [extracellular space] <=> DAMP [periplasm]. DAMP transport via diffusion (extracellular to periplasm), encoded by WP_077754888.1 or WP_077755618.1.
- D Arabinose [extracellular space] <=> D Arabinose [periplasm]. D-arabinose transport via diffusion (extracellular to periplasm), encoded by WP_077754888.1 or WP_077755755.1.
- Decanoate (n-C10:0) [extracellular space] <=> Decanoate (n-C10:0) [periplasm]. Decanoate transport via diffusion (extracellular to periplasm), encoded by WP_077754888.1 or WP_077755618.1.
- DCMP [extracellular space] <=> DCMP [periplasm]. DCMP transport via diffusion (extracellular to periplasm), encoded by WP_077754888.1 or WP_077755618.1.
- DGMP [extracellular space] <=> DGMP [periplasm]. DGMP transport via diffusion (extracellular to periplasm), encoded by WP_077754888.1 or WP_077755618.1.
- Deoxyguanosine [extracellular space] <=> Deoxyguanosine [periplasm]. Deoxyguanosine transport via diffusion (extracellular to periplasm), encoded by WP_077754888.1 or WP_077755618.1.
- Dihydroxyacetone [extracellular space] <=> Dihydroxyacetone [periplasm]. Dihydroxyacetone transport via diffusion (extracellular to periplasm), encoded by WP_077754888.1 or WP_077755618.1.
- DIMP [extracellular space] <=> DIMP [periplasm]. DIMP transport via diffusion (extracellular to periplasm), encoded by WP_077754888.1 or WP_077755618.1.
- Deoxyinosine [extracellular space] <=> Deoxyinosine [periplasm]. Deoxyinosine transport via diffusion (extracellular to periplasm), encoded by WP_077754888.1 or WP_077755618.1.
- D-Lactate [extracellular space] <=> D-Lactate [periplasm]. D-lactate transport via diffusion (extracellular to periplasm), encoded by WP_077754888.1 or WP_077755618.1.
- Dimethyl sulfoxide [extracellular space] <=> Dimethyl sulfoxide [periplasm]. Dimethyl sulfoxide transport via diffusion (extracellular to periplasm), encoded by WP_077754888.1 or WP_077755618.1.
- Dimethyl sulfide [extracellular space] <=> Dimethyl sulfide [periplasm]. Dimethyl sulfide transport via diffusion (extracellular to periplasm), encoded by WP_077754888.1 or WP_077755618.1.
- Doxorubicin [extracellular space] <=> Doxorubicin [periplasm]. Doxorubicin transport via diffusion (extracellular to periplasm), encoded by WP_077754888.1.
- Deoxyribose [extracellular space] <=> Deoxyribose [periplasm]. Deoxyribose transport via diffusion extracellular to periplasm, encoded by WP_077754888.1 or WP_077755755.1.
- DTMP [extracellular space] <=> DTMP [periplasm]. DTMP transport via diffusion (extracellular to periplasm), encoded by WP_077754888.1 or WP_077755618.1.
- DUMP [extracellular space] <=> DUMP [periplasm]. DUMP transport via diffusion (extracellular to periplasm), encoded by WP_077754888.1 or WP_077755618.1.
- Ethanol [extracellular space] <=> Ethanol [periplasm]. Ethanol transport via diffusion (extracellular to periplasm), encoded by WP_077754888.1 or WP_077755618.1 or WP_077755866.1.
- Formaldehyde [extracellular space] <=> Formaldehyde [periplasm]. Formaldehyde transport via diffusion (extracellular to periplasm), encoded by WP_077754888.1 or WP_077755618.1.
- Fe2+ [extracellular space] <=> Fe2+ [periplasm]. Iron (II) transport via diffusion (extracellular to periplasm), encoded by WP_077754888.1 or WP_077755618.1 or WP_077755866.1.
- Fe3+ [extracellular space] <=> Fe3+ [periplasm]. Iron (III) transport via diffusion (extracellular to periplasm), encoded by WP_077754888.1 or WP_077755618.1 or WP_077755866.1.
- Ferrioxamine-E [extracellular space] <=> Ferrioxamine-E [periplasm]. Ferrioxamine E transport via diffusion extracellular to periplasm, no gene assigned.
- Formamide [extracellular space] <=> Formamide [periplasm]. Formamide transport via diffusion extracellular to periplasm, encoded by WP_077754888.1 or WP_077755755.1.
- Formate [extracellular space] <=> Formate [periplasm]. Formate transport via diffusion (extracellular to periplasm), encoded by WP_077754888.1 or WP_077755618.1 or WP_077755866.1.
- D-Fructose [extracellular space] <=> D-Fructose [periplasm]. D-fructose transport via diffusion (extracellular to periplasm), encoded by WP_077754888.1 or WP_077755618.1.
- Fumarate [extracellular space] <=> Fumarate [periplasm]. Fumarate transport via diffusion (extracellular to periplasm), encoded by WP_077754888.1 or WP_077755618.1.
- Fusidic acid [extracellular space] <=> Fusidic acid [periplasm]. Fusidic acid transport via diffusion (extracellular to periplasm), encoded by WP_077754888.1.
- D-Glucose 1-phosphate [extracellular space] <=> D-Glucose 1-phosphate [periplasm]. D-glucose 1-phosphate transport via diffusion, encoded by WP_077754888.1 or WP_077755618.1.
- Sn-Glycero-3-phosphocholine [extracellular space] <=> Sn-Glycero-3-phosphocholine [periplasm]. Glycero-3-phosphocholine transport via diffusion (extracellular to periplasm), encoded by WP_077754888.1 or WP_077755618.1.
- Sn-Glycero-3-phosphoethanolamine [extracellular space] <=> Sn-Glycero-3-phosphoethanolamine [periplasm]. Glycero-3-phosphoethanolamine transport via diffusion (extracellular to periplasm), encoded by WP_077754888.1 or WP_077755618.1.
- Glycerophosphoglycerol [extracellular space] <=> Glycerophosphoglycerol [periplasm]. Glycerophoglycerol transport via diffusion (extracellular to periplasm), encoded by WP_077754888.1 or WP_077755618.1.
- Sn-Glycero-3-phospho-1-inositol [extracellular space] <=> Sn-Glycero-3-phospho-1-inositol [periplasm]. Glycero-3-phospho-1-inositol transport via diffusion (extracellular to periplasm), encoded by WP_077754888.1 or WP_077755618.1.
- Glycerophosphoserine [extracellular space] <=> Glycerophosphoserine [periplasm]. Glycerophosphserine transport via diffusion (extracellular to periplasm), encoded by WP_077754888.1 or WP_077755618.1.
- Alpha-D-Galactose 1-phosphate [extracellular space] <=> Alpha-D-Galactose 1-phosphate [periplasm]. D-galactose 1-phosphate transport via diffusion (extracellular to periplasm), encoded by WP_077754888.1 or WP_077755618.1.
- Beta D-Galactose [extracellular space] <=> Beta D-Galactose [periplasm]. Beta D-galactose transport via diffusion (extracellular to periplasm), encoded by WP_077754888.1 or WP_077755618.1.
- D-Galactose [extracellular space] <=> D-Galactose [periplasm]. D-galactose transport via diffusion (extracellular to periplasm), encoded by WP_077754888.1 or WP_077755618.1.
- D-Galacturonate [extracellular space] <=> D-Galacturonate [periplasm]. D-galacturonate transport via diffusion (extracellular to periplasm), encoded by WP_077754888.1 or WP_077755618.1 or WP_077755866.1.
- D-Gluconate [extracellular space] <=> D-Gluconate [periplasm]. D-gluconate transport via diffusion (extracellular to periplasm), encoded by WP_077754888.1 or WP_077755618.1.
- D-Glucarate [extracellular space] <=> D-Glucarate [periplasm]. D-glucarate transport via diffusion (extracellular to periplasm), encoded by WP_077754888.1 or WP_077755618.1.
- D-Glucose [extracellular space] <=> D-Glucose [periplasm]. Glucose transport via diffusion (extracellular to periplasm), encoded by WP_077754888.1 or WP_077755618.1.
- D-Glucuronate 1-phosphate [extracellular space] <=> D-Glucuronate 1-phosphate [periplasm]. D-glucuronate 1-phosphate transport via diffusion (extracellular to periplasm), encoded by WP_077754888.1 or WP_077755618.1.
- D-Glucuronate [extracellular space] <=> D-Glucuronate [periplasm]. D-glucuronat transport via diffusion (extracellular to periplasm), encoded by WP_077754888.1 or WP_077755618.1 or WP_077755866.1.
- L-Glutamine [extracellular space] <=> L-Glutamine [periplasm]. L-glutamine transport via diffusion (extracellular to periplasm), encoded by WP_077754888.1 or WP_077755618.1.
- L-Glutamate [extracellular space] <=> L-Glutamate [periplasm]. L-glutamate transport via diffusion (extracellular to periplasm), encoded by WP_077754888.1 or WP_077755618.1.
- Glycine betaine [extracellular space] <=> Glycine betaine [periplasm]. Glycine betaine transport via diffusion (extracellular to periplasm), encoded by WP_077754888.1 or WP_077755618.1.
- Glycerol 2-phosphate [extracellular space] <=> Glycerol 2-phosphate [periplasm]. Glycerol-2-phosphate transport via diffusion (extracellular to periplasm), encoded by WP_077754888.1 or WP_077755618.1.
- Glycerol 3-phosphate [extracellular space] <=> Glycerol 3-phosphate [periplasm]. Glycerol-3-phosphate transport via diffusion (extracellular to periplasm), encoded by WP_077754888.1 or WP_077755618.1.
- Glycolate [extracellular space] <=> Glycolate [periplasm]. Glycolate transport via diffusion (extracellular to periplasm), encoded by WP_077754888.1 or WP_077755618.1.
- Glycerol [extracellular space] <=> Glycerol [periplasm]. Glycerol transport via diffusion (extracellular to periplasm), encoded by WP_077754888.1 or WP_077755618.1 or WP_077755866.1.
- Glycine [extracellular space] <=> Glycine [periplasm]. Glycine transport via diffusion (extracellular to periplasm), encoded by WP_077754888.1 or WP_077755618.1.
- GMP [extracellular space] <=> GMP [periplasm]. GMP transport via diffusion (extracellular to periplasm), encoded by WP_077754888.1 or WP_077755618.1.
- Guanosine [extracellular space] <=> Guanosine [periplasm]. Guanosine transport via diffusion (extracellular to periplasm), encoded by WP_077754888.1 or WP_077755618.1.
- Reduced glutathione [extracellular space] <=> Reduced glutathione [periplasm]. Glutathione transport via diffusion (extracellular to periplasm), encoded by WP_077754888.1 or WP_077755618.1.
- Hydrogen peroxide [extracellular space] <=> Hydrogen peroxide [periplasm]. Hydrogen peroxide transport via diffusion (external), encoded by WP_077754888.1 or WP_077755618.1.
- H2O [extracellular space] <=> H2O [periplasm]. H2O transport via diffusion (extracellular to periplasm), encoded by WP_077752213.1 or WP_077754888.1 or WP_077755618.1 or WP_077755866.1 (can also be spontaneous).
- Hydrogen sulfide [extracellular space] <=> Hydrogen sulfide [periplasm]. H2s transport via diffusion (extracellular to periplasm), encoded by WP_077754888.1 or WP_077755618.1.
- H2 [extracellular space] <=> H2 [periplasm]. Hydrogen transport via diffusion (extracellular to periplasm), encoded by WP_077754888.1 or WP_077755618.1 or WP_077755866.1.
- Hg2+ [extracellular space] <=> Hg2+ [periplasm]. Mercury (Hg+2) transport via diffusion (extracellular to periplasm), encoded by WP_077754888.1 or WP_077755618.1.
- L-Histidine [extracellular space] <=> L-Histidine [periplasm]. L-histidine transport via diffusion (extracellular to periplasm), encoded by WP_077754888.1 or WP_077755618.1.
- L-Homoserine [extracellular space] <=> L-Homoserine [periplasm]. L-homoserine transport via diffusion (extracellular to periplasm), encoded by WP_077754888.1 or WP_077755618.1.
- H+ [extracellular space] <=> H+ [periplasm]. Proton transport via diffusion (extracellular to periplasm), encoded by WP_077754888.1 or WP_077755618.1 or WP_077755866.1.
- Hexanoate (n-C6:0) [extracellular space] <=> Hexanoate (n-C6:0) [periplasm]. Hexanoate transport via diffusion (extracellular to periplasm), encoded by WP_077754888.1 or WP_077755618.1.
- Hypoxanthine [extracellular space] <=> Hypoxanthine [periplasm]. Hypoxanthine transport via diffusion (extracellular to periplasm), encoded by WP_077754888.1 or WP_077755618.1 or WP_077755866.1.
- Isocitrate [extracellular space] <=> Isocitrate [periplasm]. Citrate transport via diffusion extracellular to periplasm, encoded by WP_077754888.1 or WP_077755755.1.
- L-Isoleucine [extracellular space] <=> L-Isoleucine [periplasm]. L-isoleucine transport via diffusion (extracellular to periplasm), encoded by WP_077754888.1 or WP_077755618.1 or WP_077755866.1.
- IMP [extracellular space] <=> IMP [periplasm]. IMP transport via diffusion (extracellular to periplasm), encoded by WP_077754888.1 or WP_077755618.1.
- Indole [extracellular space] <=> Indole [periplasm]. Indole transport via diffusion (extracellular to periplasm), encoded by WP_077754888.1 or WP_077755618.1.
- Myo-Inositol [extracellular space] <=> Myo-Inositol [periplasm]. Inositol transport via diffusion (extracellular to periplasm), encoded by WP_077754888.1 or WP_077755618.1.
- Potassium [extracellular space] <=> Potassium [periplasm]. Potassium transport via diffusion (extracellular to periplasm), encoded by WP_077754888.1 or WP_077755618.1 or WP_077755866.1.
- L-alanine-D-glutamate [extracellular space] <=> L-alanine-D-glutamate [periplasm]. L-alanyl-D-glutamate transport via diffusion (extracellular to periplasm), encoded by WP_077754888.1.
- L-alanine-L-glutamate [extracellular space] <=> L-alanine-L-glutamate [periplasm]. L-alanyl-L-glutamate transport via diffusion (extracellular to periplasm), encoded by WP_077754888.1.
- Lactose [extracellular space] <=> Lactose [periplasm]. Lactose transport via diffusion (extracellular to periplasm), encoded by WP_077754888.1 or WP_077755618.1.
- L-Leucine [extracellular space] <=> L-Leucine [periplasm]. L-leucine transport via diffusion (extracellular to periplasm), encoded by WP_077754888.1 or WP_077755618.1 or WP_077755866.1.
- L-Lactate [extracellular space] <=> L-Lactate [periplasm]. L-lactate transport via diffusion (extracellular to periplasm), encoded by WP_077754888.1 or WP_077755618.1.
- L-Lysine [extracellular space] <=> L-Lysine [periplasm]. L-lysine transport via diffusion (extracellular to periplasm), encoded by WP_077754888.1 or WP_077755618.1 or WP_077755866.1.
- L-Malate [extracellular space] <=> L-Malate [periplasm]. Malate transport via diffusion (extracellular to periplasm), encoded by WP_077754888.1 or WP_077755618.1.
- Melibiose [extracellular space] <=> Melibiose [periplasm]. Melibiose transport via diffusion (extracellular to periplasm), encoded by WP_077754888.1 or WP_077755618.1.
- Methanol [extracellular space] <=> Methanol [periplasm]. Methanol transport via diffusion (extracellular to periplasm), encoded by WP_077754888.1 or WP_077755866.1.
- Magnesium [extracellular space] <=> Magnesium [periplasm]. Magnesium (Mg+2) transport via diffusion (extracellular to periplasm), encoded by WP_077754888.1 or WP_077755618.1 or WP_077755866.1.
- Minocycline [extracellular space] <=> Minocycline [periplasm]. Minocycline transport via diffusion (extracellular to periplasm), encoded by WP_077754888.1.
- Mn2+ [extracellular space] <=> Mn2+ [periplasm]. Manganese (Mn+2) transport via diffusion (extracellular to periplasm), encoded by WP_077754888.1 or WP_077755618.1 or WP_077755866.1.
- Molybdate [extracellular space] <=> Molybdate [periplasm]. Molybdate transport via diffusion (extracellular to periplasm), encoded by WP_077754888.1 or WP_077755618.1 or WP_077755866.1.
- Nitrous oxide [extracellular space] <=> Nitrous oxide [periplasm]. Nitrious oxide transport via diffusion (extracellular to periplasm), encoded by WP_077754888.1 or WP_077755618.1.
- Nicotinate [extracellular space] <=> Nicotinate [periplasm]. Nicotinic acid transport via diffusion (extracellular to periplasm), encoded by WP_077754888.1 or WP_077755618.1.
- Sodium [extracellular space] <=> Sodium [periplasm]. Sodium transport via diffusion (extracellular to periplasm), encoded by WP_077754888.1 or WP_077755618.1 or WP_077755866.1.
- Ammonium [extracellular space] <=> Ammonium [periplasm]. Ammonia transport via diffusion (extracellular to periplasm), encoded by WP_077754888.1 or WP_077755618.1 or WP_077755866.1 (can also be spontaneous).
- Nickel [extracellular space] <=> Nickel [periplasm]. Nickel transport via diffusion (extracellular to periplasm), encoded by WP_077754888.1 or WP_077755618.1 or WP_077755866.1.
- NMN [extracellular space] <=> NMN [periplasm]. NMN transport via diffusion (extracellular to periplasm), encoded by WP_077754888.1 or WP_077755618.1.
- Nitrite [extracellular space] <=> Nitrite [periplasm]. Nitrite transport via diffusion (extracellular to periplasm), encoded by WP_077754888.1 or WP_077755618.1 or WP_077755866.1.
- Nitrate [extracellular space] <=> Nitrate [periplasm]. Nitrate transport via diffusion (extracellular to periplasm), encoded by WP_077754888.1 or WP_077755618.1 or WP_077755866.1.
- Nitric oxide [extracellular space] <=> Nitric oxide [periplasm]. Nitric oxide transport via diffusion (extracellular to periplasm), encoded by WP_077754888.1 or WP_077755618.1.
- O2 [extracellular space] <=> O2 [periplasm]. Oxygen transport via diffusion (extracellular to periplasm), encoded by WP_077754888.1 or WP_077755618.1.
- Oxaloacetate [extracellular space] <=> Oxaloacetate [periplasm]. Oxaloacetate transport via diffusion extracellular to periplasm (EC 5.3.2.2), encoded by WP_077754888.1 or WP_077755755.1.
- Octanoate (n-C8:0) [extracellular space] <=> Octanoate (n-C8:0) [periplasm]. Octanoate transport via diffusion (extracellular to periplasm), encoded by WP_077754888.1 or WP_077755618.1.
- Ornithine [extracellular space] <=> Ornithine [periplasm]. Ornithine transport via diffusion (extracellular to periplasm), encoded by WP_077754888.1 or WP_077755618.1.
- Orotate [extracellular space] <=> Orotate [periplasm]. Orotate transport via diffusion (extracellular to periplasm), encoded by WP_077754888.1 or WP_077755618.1.
- Phenylacetaldehyde [extracellular space] <=> Phenylacetaldehyde [periplasm]. Phenethylacetaldehyde transport via diffusion (extracellular to periplasm), encoded by WP_077754888.1 or WP_077755618.1.
- Phosphate [extracellular space] <=> Phosphate [periplasm]. Phosphate transport via diffusion (extracellular to periplasm), encoded by WP_077754888.1 or WP_077755618.1 or WP_077755866.1.
- Propionate (n-C3:0) [extracellular space] <=> Propionate (n-C3:0) [periplasm]. Propionate transport via diffusion, encoded by WP_077754888.1 or WP_077755618.1 or WP_077755866.1.
- L-Prolinylglycine [extracellular space] <=> L-Prolinylglycine [periplasm]. L-Prolinylglycine transport via diffusion (extracellular to periplasm), encoded by WP_077754888.1 or WP_077755618.1.
- L-Proline [extracellular space] <=> L-Proline [periplasm]. L-proline transport via diffusion (extracellular to periplasm), encoded by WP_077754888.1 or WP_077755618.1.
- Putrescine [extracellular space] <=> Putrescine [periplasm]. Putrescine transport via diffusion (extracellular to periplasm), encoded by WP_077754888.1 or WP_077755618.1.
- Pyruvate [extracellular space] <=> Pyruvate [periplasm]. Pyruvate transport via diffusion (extracellular to periplasm), encoded by WP_077754888.1 or WP_077755618.1 or WP_077755866.1.
- Quinate [extracellular space] <=> Quinate [periplasm]. Quinate transport via diffusion (extracellular to periplasm), encoded by WP_077754888.1.
- Raffinose [extracellular space] <=> Raffinose [periplasm]. Raffinose transport transport via diffusion extracellular to periplasm, encoded by WP_077754888.1 or WP_077755755.1.
- D-Ribose [extracellular space] <=> D-Ribose [periplasm]. Ribose transport via diffusion (extracellular to periplasm), encoded by WP_077754888.1 or WP_077755618.1.
- L-Serine [extracellular space] <=> L-Serine [periplasm]. L-serine transport via diffusion (extracellular to periplasm), encoded by WP_077754888.1 or WP_077755618.1.
- Sulfite [extracellular space] <=> Sulfite [periplasm]. Sulfite transport via diffusion (extracellular to periplasm), encoded by WP_077754888.1 or WP_077755618.1 or WP_077755866.1.
- Sulfate [extracellular space] <=> Sulfate [periplasm]. Sulfate transport via diffusion (extracellular to periplasm), encoded by WP_077754888.1 or WP_077755618.1 or WP_077755866.1.
- Succinate [extracellular space] <=> Succinate [periplasm]. Succinate transport via diffusion (extracellular to periplasm), encoded by WP_077754888.1 or WP_077755618.1.
- Sucrose [extracellular space] <=> Sucrose [periplasm]. Sucrose transport transport via diffusion (extracellular to periplasm), encoded by WP_077754888.1.
- Sucrose [periplasm] => Sucrose [cytosol]. Sucrose transport via permease, no gene assigned.
- D-tartrate [extracellular space] <=> D-tartrate [periplasm]. D-tartrate transport via diffusion (extracellular to periplasm), encoded by WP_077754888.1.
- Taurine [extracellular space] <=> Taurine [periplasm]. Taurine transport via diffusion (extracellular to periplasm), encoded by WP_077754888.1 or WP_077755618.1 or WP_077755866.1.
- Thiocyanate [extracellular space] <=> Thiocyanate [periplasm]. Thiocyanate transport via diffusion (extracellular to periplasm), encoded by WP_077754888.1 or WP_077755618.1.
- Tetrathionate [extracellular space] <=> Tetrathionate [periplasm]. Tetrathionate transport via diffusion extracellular to periplasm, encoded by WP_077754888.1 or WP_077755755.1.
- Thymidine [extracellular space] <=> Thymidine [periplasm]. Thymidine transport via diffusion (extracellular to periplasm), encoded by WP_077754888.1 or WP_077755618.1.
- L-Threonine [extracellular space] <=> L-Threonine [periplasm]. L-threonine transport via diffusion (extracellular to periplasm), encoded by WP_077754888.1 or WP_077755618.1.
- Trimethylamine N-oxide [extracellular space] <=> Trimethylamine N-oxide [periplasm]. Trimethylamine N-oxide transport via diffusion (extracellular to periplasm), encoded by WP_077754888.1 or WP_077755618.1.
- Trimethylamine [extracellular space] <=> Trimethylamine [periplasm]. Trimethylamine transport via diffusion (extracellular to periplasm), encoded by WP_077754888.1 or WP_077755618.1.
- Trehalose [extracellular space] <=> Trehalose [periplasm]. Trehalose transport via diffusion (extracellular to periplasm), encoded by WP_077754888.1 or WP_077755618.1.
- L-Tryptophan [extracellular space] <=> L-Tryptophan [periplasm]. L-tryptophan transport via diffusion (extracellular to periplasm), encoded by WP_077754888.1 or WP_077755618.1.
- Thiosulfate [extracellular space] <=> Thiosulfate [periplasm]. Thiosulfate transport via diffusion (extracellular to periplasm), encoded by WP_077754888.1 or WP_077755618.1 or WP_077755866.1.
- Tetracycline [extracellular space] <=> Tetracycline [periplasm]. Tetracycline transport via diffusion (extracellular to periplasm), encoded by WP_077754888.1.
- Tyramine [extracellular space] <=> Tyramine [periplasm]. Tyramine transport via diffusion (extracellular to periplasm), encoded by WP_077754888.1 or WP_077755618.1.
- L-Tyrosine [extracellular space] <=> L-Tyrosine [periplasm]. L-tyrosine transport via diffusion (extracellular to periplasm), encoded by WP_077754888.1 or WP_077755618.1.
- UDP-N-acetyl-D-glucosamine [extracellular space] <=> UDP-N-acetyl-D-glucosamine [periplasm]. UDP-N-acetyl-D-glucosamine transport via diffusion (extracellular to periplasm), encoded by WP_077754888.1 or WP_077755618.1.
- UDP-N-acetyl-D-galactosamine [extracellular space] <=> UDP-N-acetyl-D-galactosamine [periplasm]. UDP-N-acetyl-D-galactosamine transport via diffusion (extracellular to periplasm), encoded by WP_077754888.1 or WP_077755618.1.
- UDPgalactose [extracellular space] <=> UDPgalactose [periplasm]. UDPgalactose transport via diffusion (extracellular to periplasm), encoded by WP_077754888.1 or WP_077755618.1.
- UDP-D-glucuronate [extracellular space] <=> UDP-D-glucuronate [periplasm]. UDP-D-glucuronate transport via diffusion (extracellular to periplasm), encoded by WP_077754888.1 or WP_077755618.1.
- UDPglucose [extracellular space] <=> UDPglucose [periplasm]. UDPglucose transport via diffusion (extracellular to periplasm), encoded by WP_077754888.1 or WP_077755618.1.
- UMP [extracellular space] <=> UMP [periplasm]. UMP transport via diffusion (extracellular to periplasm), encoded by WP_077754888.1 or WP_077755618.1.
- Urea [extracellular space] <=> Urea [periplasm]. Urea transport via diffusion (extracellular to periplasm), encoded by WP_077751600.1 or WP_077754888.1.
- L-Valine [extracellular space] <=> L-Valine [periplasm]. L-valine transport via diffusion (extracellular to periplasm), encoded by WP_077754888.1 or WP_077755618.1 or WP_077755866.1.
- Xanthine [extracellular space] <=> Xanthine [periplasm]. Xanthine transport via diffusion (extracellular to periplasm), encoded by WP_077754888.1 or WP_077755618.1.
- Xanthosine 5'-phosphate [extracellular space] <=> Xanthosine 5'-phosphate [periplasm]. XMP transport via diffusion (extracellular to periplasm), encoded by WP_077754888.1 or WP_077755618.1.
- Xanthosine [extracellular space] <=> Xanthosine [periplasm]. Xanthosine transport via diffusion (extracellular to periplasm), encoded by WP_077754888.1 or WP_077755618.1.
- D-Xylose [extracellular space] <=> D-Xylose [periplasm]. D-xylose transport via diffusion (extracellular to periplasm), encoded by WP_077754888.1 or WP_077755618.1.
- Zinc [extracellular space] <=> Zinc [periplasm]. Zinc (Zn+2) transport via diffusion (extracellular to periplasm), encoded by WP_077754888.1 or WP_077755618.1 or WP_077755866.1.